One subsystem of EMBL GEMs Lactobacillus herbarum TCF032 E4, a genome-scale metabolic model of Lactobacillus herbarum TCF032 E4: 79 reactions and 62 genes.
The model file names no subsystems; reactions are grouped by the subsystem or pathway that their identifiers have in BiGG, VMH, KEGG or MetaCyc, so a group may be only a fragment of its pathway.

1. Acyl-carrier protein synthase, EC 2.7.8.7
   Apoprotein + CoA => Acyl carrier protein + H+ + Adenosine 3',5'-bisphosphate  (cytosol)
   Genes: WP_047998852.1 or WP_047999626.1

2. 4-amino-4-deoxychorismate synthase, EC 2.6.1.85
   Chorismate + L-Glutamine => 4-amino-4-deoxychorismate + L-Glutamate  (cytosol)

3. 4-aminobenzoate synthase, EC 4.1.3.38
   4-amino-4-deoxychorismate => 4-Aminobenzoate + H+ + Pyruvate  (cytosol)
   Genes: WP_082137309.1

4. Dihydropteroate synthase, EC 2.5.1.15
   4-Aminobenzoate + 6-hydroxymethyl-dihydropterin pyrophosphate => Dihydropteroate + Diphosphate  (cytosol)
   Genes: WP_048000861.1

5. Dihydrofolate synthase, EC 6.3.2.17
   ATP + Dihydropteroate + L-Glutamate => ADP + 7,8-Dihydrofolate + H+ + Phosphate  (cytosol)
   Genes: WP_048000144.1 or WP_048000861.1 or WP_053072820.1

6. Dihydrofolate reductase, EC 1.5.1.3
   7,8-Dihydrofolate + H+ + NADPH <=> NADP+ + 5,6,7,8-Tetrahydrofolate  (cytosol)
   Genes: WP_047999755.1

7. 1-deoxy-D-xylulose 5-phosphate synthase, EC 2.2.1.7
   Glyceraldehyde 3-phosphate + H+ + Pyruvate => CO2 + 1-deoxy-D-xylulose 5-phosphate  (cytosol)
   Genes: WP_048000301.1

8. Pyridoxine 5'-phosphate synthase
   1-deoxy-D-xylulose 5-phosphate + NAD+ + O-Phospho-4-hydroxy-L-threonine => CO2 + H+ + 2 H2O + NADH + Pyridoxine 5'-phosphate + Phosphate  (cytosol)

9. Pyridoxine 5-phosphate phosphatase, EC 3.1.3.74
   H2O + Pyridoxine 5'-phosphate => Phosphate + Pyridoxine  (cytosol)
   Genes: WP_047998556.1 or WP_048000984.1

10. O-Phospho-4-hydroxy-L-threonine:2-oxoglutarate aminotransferase, EC 2.6.1.52
   L-Glutamate + 2-Oxo-3-hydroxy-4-phosphobutanoate <=> 2-Oxoglutarate + O-Phospho-4-hydroxy-L-threonine  (cytosol)

11. 4-Hydroxy-L-threonine synthase, EC 4.2.3.1
   H2O + O-Phospho-4-hydroxy-L-threonine => 4-Hydroxy-L-threonine + Phosphate  (cytosol)
   Genes: WP_048000402.1

12. 4-Hydroxy-L-threonine kinase, EC 2.7.1
   4-Hydroxy-L-threonine + ATP => ADP + H+ + O-Phospho-4-hydroxy-L-threonine  (cytosol)

13. S-adenosylmethione:2-demthylmenaquinole methyltransferase (menaquinone 8), EC 2.1.1.163
   2-Demethylmenaquinol 8 + S-Adenosyl-L-methionine => S-Adenosyl-L-homocysteine + H+ + Menaquinol 8  (cytosol)
   Genes: WP_048000721.1

14. Biotin synthase, EC 2.8.1.6
   Dethiobiotin + 2 Sulfur <=> Biotin + Hydrogen sulfide  (cytosol)

15. 3,4-Dihydroxy-2-butanone-4-phosphate synthase, EC 4.1.99.12
   D-Ribulose 5-phosphate => 3,4-dihydroxy-2-butanone 4-phosphate + Formate + H+  (cytosol)
   Genes: WP_047999483.1

16. Riboflavin synthase, EC 2.5.1.78
   4-(1-D-Ribitylamino)-5-aminouracil + 3,4-dihydroxy-2-butanone 4-phosphate => 6,7-Dimethyl-8-(1-D-ribityl)lumazine + 2 H2O + Phosphate  (cytosol)
   Genes: WP_047999484.1 or (WP_047999482.1 and WP_047999484.1)

17. Riboflavin synthase, EC 2.5.1.9
   2 6,7-Dimethyl-8-(1-D-ribityl)lumazine => 4-(1-D-Ribitylamino)-5-aminouracil + Riboflavin  (cytosol)
   Genes: WP_047999484.1 or (WP_047999482.1 and WP_047999484.1)

18. Riboflavin kinase, EC 2.7.1.26
   ATP + Riboflavin => ADP + FMN + H+  (cytosol)
   Genes: WP_047999856.1

19. FMN adenylyltransferase, EC 2.7.7.2
   ATP + FMN + H+ => FAD + Diphosphate  (cytosol)
   Genes: WP_047999856.1

20. FMN reductase, EC 1.5.1.42
   FMN + H+ + NADH => Reduced FMN + NAD+  (cytosol)
   Genes: WP_047998698.1 or WP_048000662.1

21. FMN reductase, EC 1.5.1.39
   FMN + H+ + NADPH => Reduced FMN + NADP+  (cytosol)
   Genes: WP_047998698.1

22. Erythrose 4-phosphate dehydrogenase, EC 1.2.1.72
   D-Erythrose 4-phosphate + H2O + NAD+ <=> 4-Phospho-D-erythronate + 2 H+ + NADH  (cytosol)

23. Erythronate 4-phosphate (4per) dehydrogenase, EC 1.1.1.290
   4-Phospho-D-erythronate + NAD+ <=> H+ + NADH + 2-Oxo-3-hydroxy-4-phosphobutanoate  (cytosol)

24. Glutathione oxidoreductase, EC 1.8.1.7
   Oxidized glutathione + H+ + NADPH <=> 2 Reduced glutathione + NADP+  (cytosol)
   Genes: WP_047999304.1 or WP_048000831.1 or WP_048000973.1

25. GTP cyclohydrolase I, EC 3.5.4.16
   GTP + H2O => 2-Amino-4-hydroxy-6-(erythro-1,2,3-trihydroxypropyl)dihydropteridine triphosphate + Formate + H+  (cytosol)
   Genes: WP_048000864.1

26. Dihydroneopterin triphosphate pyrophosphatase, EC 3.6.1.67
   2-Amino-4-hydroxy-6-(erythro-1,2,3-trihydroxypropyl)dihydropteridine triphosphate + H2O => Dihydroneopterin monophosphate + H+ + Diphosphate  (cytosol)
   Genes: WP_047999728.1 or WP_047999769.1 or WP_048001044.1 or WP_053072644.1

27. Dihydroneopterin monophosphate dephosphorylase, EC 3.6.1.-
   Dihydroneopterin monophosphate + H2O => Dihydroneopterin + Phosphate  (cytosol)
   Genes: WP_047999769.1 or WP_048000926.1 or WP_048001044.1

28. Dihydroneopterin aldolase reversible, EC 4.1.2.25
   Dihydroneopterin <=> 6-hydroxymethyl dihydropterin + Glycolaldehyde  (cytosol)
   Genes: WP_047998558.1

29. 6-hydroxymethyl-dihydropterin pyrophosphokinase, EC 2.7.6.3
   6-hydroxymethyl dihydropterin + ATP => 6-hydroxymethyl-dihydropterin pyrophosphate + AMP + H+  (cytosol)
   Genes: WP_048000865.1

30. GTP cyclohydrolase II (25drapp), EC 3.5.4.25
   GTP + 3 H2O => 2,5-Diamino-6-(ribosylamino)-4-(3H)-pyrimidinone 5'-phosphate + Formate + 2 H+ + Diphosphate  (cytosol)
   Genes: WP_047999483.1

31. Diaminohydroxyphosphoribosylaminopryrimidine deaminase (25drapp), EC 3.5.4.26
   2,5-Diamino-6-(ribosylamino)-4-(3H)-pyrimidinone 5'-phosphate + H+ + H2O => 5-Amino-6-(5'-phosphoribosylamino)uracil + Ammonium  (cytosol)

32. 5-amino-6-(5-phosphoribosylamino)uracil reductase, EC 1.1.1.193
   5-Amino-6-(5'-phosphoribosylamino)uracil + H+ + NADPH => 5-Amino-6-(5'-phosphoribitylamino)uracil + NADP+  (cytosol)

33. Pyrimidine phosphatase, EC 3.1.3.-
   5-Amino-6-(5'-phosphoribitylamino)uracil + H2O => 4-(1-D-Ribitylamino)-5-aminouracil + Phosphate  (cytosol)

34. GTP diphosphokinase, EC 2.7.6.5
   ATP + GTP => AMP + Guanosine 3'-diphosphate 5'-triphosphate + H+  (cytosol)
   Genes: WP_047999837.1 or WP_048000047.1

35. Guanosine 3'-diphosphate 5'-triphosphate 3'-diphosphatase, EC 3.1.7.2
   Guanosine 3'-diphosphate 5'-triphosphate + H2O => GTP + Diphosphate  (cytosol)

36. Hydroxyethylthiazole kinase, EC 2.7.1.50
   4-Methyl-5-(2-hydroxyethyl)-thiazole + ATP => 4-Methyl-5-(2-phosphoethyl)-thiazole + ADP + H+  (cytosol)
   Genes: WP_047998688.1

37. Thiamine-phosphate diphosphorylase, EC 2.5.1.3
   2-Methyl-4-amino-5-hydroxymethylpyrimidine diphosphate + 4-Methyl-5-(2-phosphoethyl)-thiazole + H+ => Diphosphate + Thiamin monophosphate  (cytosol)
   Genes: WP_047998689.1 or WP_047998690.1

38. Thiamine-phosphate kinase, EC 2.7.4.16
   ATP + Thiamin monophosphate => ADP + Thiamine diphosphate  (cytosol)

39. Thiamin pyrophosphatase, EC 3.6.1.15
   H2O + Thiamine diphosphate => H+ + Phosphate + Thiamin monophosphate  (cytosol)
   Genes: WP_047999086.1

40. Acidphosphatase, EC 3.1.3.2
   2 H2O + Thiamine diphosphate => H+ + 2 Phosphate + Thiamin  (cytosol)

41. Hydroxymethylpyrimidine kinase (ATP), EC 2.7.1.49
   4-Amino-5-hydroxymethyl-2-methylpyrimidine + ATP => 4-Amino-2-methyl-5-phosphomethylpyrimidine + ADP + H+  (cytosol)
   Genes: WP_047998689.1 or WP_047999085.1

42. Phosphomethylpyrimidine kinase, EC 2.7.4.7
   4-Amino-2-methyl-5-phosphomethylpyrimidine + ATP => 2-Methyl-4-amino-5-hydroxymethylpyrimidine diphosphate + ADP  (cytosol)
   Genes: WP_047998689.1 or WP_047999085.1

43. 2-Methyl-4-amino-5-hydroxymethylpyrimidine diphosphatase
   2-Methyl-4-amino-5-hydroxymethylpyrimidine diphosphate + H2O => 4-Amino-2-methyl-5-phosphomethylpyrimidine + H+ + Phosphate  (cytosol)
   Genes: WP_047999086.1 or WP_048000420.1 or WP_048000702.1

44. Isopentenyl-diphosphate D-isomerase, EC 5.3.3.2
   Isopentenyl diphosphate <=> Dimethylallyl diphosphate  (cytosol)
   Genes: WP_047999652.1

45. Dimethylallyltranstransferase, EC 2.5.1.1
   Dimethylallyl diphosphate + Isopentenyl diphosphate => Geranyl diphosphate + Diphosphate  (cytosol)
   Genes: WP_047999581.1

46. Geranyltranstransferase, EC 2.5.1.10
   Geranyl diphosphate + Isopentenyl diphosphate => Farnesyl diphosphate + Diphosphate  (cytosol)
   Genes: WP_047999581.1 or WP_048000678.1

47. Octaprenyl pyrophosphate synthase, EC 2.5.1.90
   Farnesyl diphosphate + 5 Isopentenyl diphosphate => All-trans-Octaprenyl diphosphate + 5 Diphosphate  (cytosol)
   Genes: WP_047999468.1

48. 1,4-dihydroxy-2-naphthoate octaprenyltransferase
   1,4-Dihydroxy-2-naphthoate + All-trans-Octaprenyl diphosphate => 2-Demethylmenaquinone 8 + CO2 + H+ + Diphosphate  (cytosol)
   Genes: WP_047999234.1

49. Lipoyl(octanoyl) transferase
   H+ + Octanoyl-ACP (n-C8:0ACP) => Acyl carrier protein + Octanoate (protein bound)  (cytosol)

50. Lipoate synthase
   [4Fe-4S] iron-sulfur cluster + 2 S-Adenosyl-L-methionine + H+ + NAD+ + Octanoate (protein bound) => [2Fe-2S] iron-sulfur cluster + 2 5'-Deoxyadenosine + 2 Fe2+ + Lipoate (protein bound) + 2 L-Methionine + NADH  (cytosol)

51. Biotin synthase
   [2Fe-2S] iron-sulfur cluster + S-Adenosyl-L-methionine + Dethiobiotin => [2Fe-1S] desulfurated iron-sulfur cluster + Biotin + 5'-Deoxyadenosine + H+ + L-Methionine  (cytosol)

52. ISC [2Fe-2S] regeneration
   [2Fe-1S] desulfurated iron-sulfur cluster + IscS with bound sulfur + IscU scaffold protein => 4 H+ + IscS sulfur acceptor protein + IscU with bound [2Fe-2S] cluster  (cytosol)
   Genes: WP_047999076.1 and WP_048000148.1

53. ISC Cysteine desulfuration
   L-Cysteine + IscS sulfur acceptor protein => L-Alanine + IscS with bound sulfur  (cytosol)
   Genes: WP_048000011.1 or WP_048000148.1

54. Alanine transaminase
   L-Alanine + Pyridoxal 5'-phosphate => Pyridoxamine 5'-phosphate + Pyruvate  (cytosol)
   Genes: WP_048000196.1

55. Pyridoxamine 5'-phosphate oxidase, EC 1.4.3.5
   H2O + O2 + Pyridoxamine 5'-phosphate => Hydrogen peroxide + Ammonium + Pyridoxal 5'-phosphate  (cytosol)

56. D-alanine transaminase
   D-Alanine + Pyridoxal 5'-phosphate => Pyridoxamine 5'-phosphate + Pyruvate  (cytosol)
   Genes: WP_048000196.1

57. Pyridoxal 5-phosphate phosphatase, EC 3.1.3.74
   H2O + Pyridoxal 5'-phosphate => Phosphate + Pyridoxal  (cytosol)
   Genes: WP_047998556.1 or WP_048000420.1 or WP_048000702.1 or WP_048000984.1

58. Pyridoxal kinase, EC 2.7.1.35
   ATP + Pyridoxal => ADP + H+ + Pyridoxal 5'-phosphate  (cytosol)

59. ISC [2Fe-2S] Synthesis II
   FADH2 + 2 Fe2+ + 2 IscS with bound sulfur + IscU with bound [2Fe-2S] cluster => FAD + 6 H+ + 2 IscS sulfur acceptor protein + IscU with two bound [2Fe-2S] clusters  (cytosol)

60. ISC [4Fe-4S] Reduction
   FADH2 + 2 H+ + IscU with two bound [2Fe-2S] clusters => FAD + IscU with bound [4Fe-4S] cluster  (cytosol)
   Genes: WP_047999076.1

61. ISC [4Fe-4S] Transfer
   4 H+ + IscU with bound [4Fe-4S] cluster => [4Fe-4S] iron-sulfur cluster + IscU scaffold protein  (cytosol)

62. 5'-deoxyadenosine nuclosidase
   5'-Deoxyadenosine + H2O => 5'-deoxyribose + Adenine  (cytosol)
   Genes: WP_048000012.1

63. 3-methyl-2-oxobutanoate hydroxymethyltransferase, EC 2.1.2.11
   3-Methyl-2-oxobutanoate + H2O + 5,10-Methylenetetrahydrofolate => 2-Dehydropantoate + 5,6,7,8-Tetrahydrofolate  (cytosol)

64. 2-dehydropantoate 2-reductase, EC 1.1.1.169
   2-Dehydropantoate + H+ + NADPH => NADP+ + (R)-Pantoate  (cytosol)

65. Pantothenate synthase, EC 6.3.2.1
   Beta-Alanine + ATP + (R)-Pantoate => AMP + H+ + (R)-Pantothenate + Diphosphate  (cytosol)

66. Pantothenate kinase, EC 2.7.1.33
   ATP + (R)-Pantothenate => D-4'-Phosphopantothenate + ADP + H+  (cytosol)
   Genes: WP_047999115.1

67. Phosphopantothenate-cysteine ligase, EC 6.3.2.5
   D-4'-Phosphopantothenate + CTP + L-Cysteine => N-((R)-4-Phosphopantothenoyl)-L-cysteine + CMP + H+ + Diphosphate  (cytosol)
   Genes: WP_047999592.1

68. Phosphopantothenoylcysteine decarboxylase, EC 4.1.1.36
   N-((R)-4-Phosphopantothenoyl)-L-cysteine + H+ => CO2 + Pantetheine 4'-phosphate  (cytosol)
   Genes: WP_047999592.1

69. Pantetheine-phosphate adenylyltransferase, EC 2.7.7.3
   ATP + H+ + Pantetheine 4'-phosphate => Dephospho-CoA + Diphosphate  (cytosol)
   Genes: WP_047999981.1

70. Dephospho-CoA kinase, EC 2.7.1.24
   ATP + Dephospho-CoA => ADP + CoA + H+  (cytosol)
   Genes: WP_047999505.1

71. NAD diphosphatase, EC 3.6.1.9
   H2O + NAD+ => AMP + 2 H+ + NMN  (cytosol)
   Genes: WP_047999240.1 or WP_048000725.1

72. Nicotinamide-nucleotide adenylyltransferase, EC 2.7.7.18
   ATP + H+ + NMN => NAD+ + Diphosphate  (cytosol)
   Genes: WP_047999519.1

73. NAD kinase, EC 2.7.1.23
   ATP + NAD+ => ADP + H+ + NADP+  (cytosol)
   Genes: WP_048000046.1

74. NADP phosphatase, EC 3.1.3.-
   H2O + NADP+ => NAD+ + Phosphate  (cytosol)

75. NAD synthase (nh3), EC 6.3.1.5
   ATP + Deamino-NAD+ + Ammonium => AMP + H+ + NAD+ + Diphosphate  (cytosol)
   Genes: WP_047998686.1 or WP_047998897.1

76. Nicotinamidase, EC 3.5.1.19
   H2O + Nicotinamide => Nicotinate + Ammonium  (cytosol)
   Genes: WP_048000302.1 or WP_053072656.1

77. Naphthoate synthase, EC 4.1.3.36
   O-Succinylbenzoyl-CoA => CoA + 1,4-Dihydroxy-2-naphthoate  (cytosol)

78. Octanoate non-lipoylated apo domain ligase
   ATP + H+ + Octanoate (n-C8:0) => AMP + Octanoate (protein bound) + Diphosphate  (cytosol)
   Genes: WP_048000320.1

79. Ribosylnicotinamide kinase, EC 2.7.1.22
   ATP + N Ribosylnicotinamide C11H15N2O5 => ADP + H+ + NMN  (cytosol)
   Genes: WP_047999805.1

Genes: WP_047999086.1, WP_048000420.1, WP_048000702.1, WP_048000402.1, WP_048000012.1, WP_047998852.1, WP_047999626.1, WP_082137309.1, WP_048000196.1, WP_048000721.1, WP_047999483.1, WP_047999755.1, WP_048000144.1, WP_048000861.1, WP_053072820.1, WP_047999234.1, WP_047998558.1, WP_047999581.1, WP_047999769.1, WP_048000926.1, WP_048001044.1, WP_047999728.1, WP_053072644.1, WP_047999505.1, WP_048000301.1, WP_047999856.1, WP_047998698.1, WP_048000662.1, WP_048000678.1, WP_047999304.1, WP_048000831.1, WP_048000973.1, WP_048000864.1, WP_047999837.1, WP_048000047.1, WP_047998688.1, WP_047998689.1, WP_047999085.1, WP_048000865.1, WP_047999076.1, WP_048000148.1, WP_048000011.1, WP_047999652.1, WP_047999240.1, WP_048000725.1, WP_048000046.1, WP_047998686.1, WP_047998897.1, WP_047999519.1, WP_048000302.1, WP_053072656.1, WP_047999468.1, WP_048000320.1, WP_047998556.1, WP_048000984.1, WP_047999115.1, WP_047999592.1, WP_047999981.1, WP_047999484.1, WP_047999482.1, WP_047999805.1, WP_047998690.1

Subsystem: Cofactor and Prosthetic Group Biosynthesis